One subsystem of ecModel_batch (Yeast-Species-GEMs, ec_Eremothecium_sinecaudum_GEM), a genome-scale metabolic model of Eremothecium sinecaudum: 536 reactions and 25 genes (part 4 of 5).

- diglyceride (1-18:0, 2-18:1) + phosphatidylcholine (1-18:1, 2-18:1) => triglyceride (1-18:0, 2-18:1, 3-18:1) + 1-acylglycerophosphocholine (18:1) in the endoplasmic reticulum membrane. PC (1-18:1, 2-18:1) diacylglycerol (1-18:0, 2-18:1) acyltransferase, ER membrane (EC 2.3.1.158), encoded by LRO1 [A0A0X8HU20_9SACH].
- diglyceride (1-16:1, 2-16:1) + phosphatidylcholine (1-18:0, 2-18:1) => triglyceride (1-16:1, 2-16:1, 3-18:1) + 1-acylglycerophosphocholine (18:0) in the endoplasmic reticulum membrane. PC (1-18:0, 2-18:1) diacylglycerol (1-16:1, 2-16:1) acyltransferase, ER membrane (EC 2.3.1.158), encoded by LRO1 [A0A0X8HU20_9SACH].
- diglyceride (1-18:0, 2-16:1) + phosphatidylcholine (1-18:0, 2-18:1) => triglyceride (1-18:0, 2-16:1, 3-18:1) + 1-acylglycerophosphocholine (18:0) in the endoplasmic reticulum membrane. PC (1-18:0, 2-18:1) diacylglycerol (1-18:0, 2-16:1) acyltransferase, ER membrane (EC 2.3.1.158), encoded by LRO1 [A0A0X8HU20_9SACH].
- diglyceride (1-18:1, 2-16:1) + phosphatidylcholine (1-18:0, 2-18:1) => triglyceride (1-18:1, 2-16:1, 3-18:1) + 1-acylglycerophosphocholine (18:0) in the endoplasmic reticulum membrane. PC (1-18:0, 2-18:1) diacylglycerol (1-18:1, 2-16:1) acyltransferase, ER membrane (EC 2.3.1.158), encoded by LRO1 [A0A0X8HU20_9SACH].
- diglyceride (1-16:0, 2-18:1) + phosphatidylcholine (1-18:0, 2-18:1) => triglyceride (1-16:0, 2-18:1, 3-18:1) + 1-acylglycerophosphocholine (18:0) in the endoplasmic reticulum membrane. PC (1-18:0, 2-18:1) diacylglycerol (1-16:0, 2-18:1) acyltransferase, ER membrane (EC 2.3.1.158), encoded by LRO1 [A0A0X8HU20_9SACH].
- diglyceride (1-16:1, 2-18:1) + phosphatidylcholine (1-18:0, 2-18:1) => triglyceride (1-16:1, 2-18:1, 3-18:1) + 1-acylglycerophosphocholine (18:0) in the endoplasmic reticulum membrane. PC (1-18:0, 2-18:1) diacylglycerol (1-16:1, 2-18:1) acyltransferase, ER membrane (EC 2.3.1.158), encoded by LRO1 [A0A0X8HU20_9SACH].
- diglyceride (1-18:0, 2-18:1) + phosphatidylcholine (1-18:0, 2-18:1) => triglyceride (1-18:0, 2-18:1, 3-18:1) + 1-acylglycerophosphocholine (18:0) in the endoplasmic reticulum membrane. PC (1-18:0, 2-18:1) diacylglycerol (1-18:0, 2-18:1) acyltransferase, ER membrane (EC 2.3.1.158), encoded by LRO1 [A0A0X8HU20_9SACH].
- oleoyl-CoA + 1-acyl-sn-glycerol 3-phosphate (16:0) => pmet_r_2333 in the endoplasmic reticulum membrane. 1-acyl-sn-glycerol-3-phosphate acyltransferase (1-16:0, 2-18:1), ER membrane (arm), encoded by SLC1 [A0A109UVZ2_9SACH] or ALE1 [A0A0X8HRH7_9SACH].
- pmet_r_2333 [endoplasmic reticulum membrane] + 0.0037037 prot_A0A109UVZ2 [cytoplasm] => coenzyme A [endoplasmic reticulum membrane] + phosphatidate (1-16:0, 2-18:1) [endoplasmic reticulum membrane]. 1-acyl-sn-glycerol-3-phosphate acyltransferase (1-16:0, 2-18:1), ER membrane (No1), encoded by SLC1 [A0A109UVZ2_9SACH].
- H2O + phosphatidate (1-16:0, 2-18:1) => phosphate + diglyceride (1-16:0, 2-18:1) in the endoplasmic reticulum membrane. PA phosphatase (1-16:0, 2-18:1), ER membrane (EC 3.1.3.4), encoded by PAH1 [A0A109UZ06_9SACH].
- pmet_r_2333 [endoplasmic reticulum membrane] + 0.0037037 prot_A0A0X8HRH7 [cytoplasm] => coenzyme A [endoplasmic reticulum membrane] + phosphatidate (1-16:0, 2-18:1) [endoplasmic reticulum membrane]. 1-acyl-sn-glycerol-3-phosphate acyltransferase (1-16:0, 2-18:1), ER membrane (No2), encoded by ALE1 [A0A0X8HRH7_9SACH].
- palmitoleoyl-CoA(4-) + glycerol 3-phosphate => coenzyme A + 1-acyl-sn-glycerol 3-phosphate (16:1) in the endoplasmic reticulum membrane. glycerol-3-phosphate acyltransferase (16:1), ER membrane (EC 2.3.1.15, 2.3.1.42), encoded by SCT1 [A0A0X8HU49_9SACH] or GPT2 [YKR067W].
- palmitoleoyl-CoA(4-) + 1-acyl-sn-glycerol 3-phosphate (16:1) => coenzyme A + phosphatidate (1-16:1, 2-16:1) in the endoplasmic reticulum membrane. 1-acyl-sn-glycerol-3-phosphate acyltransferase (1-16:1, 2-16:1), ER membrane (EC 2.3.1.23, 2.3.1.51), encoded by ALE1 [A0A0X8HRH7_9SACH].
- H2O + phosphatidate (1-16:1, 2-16:1) => phosphate + diglyceride (1-16:1, 2-16:1) in the endoplasmic reticulum membrane. PA phosphatase (1-16:1, 2-16:1), ER membrane (EC 3.1.3.4), encoded by PAH1 [A0A109UZ06_9SACH].
- oleoyl-CoA + 1-acyl-sn-glycerol 3-phosphate (16:1) => pmet_r_2335 in the endoplasmic reticulum membrane. 1-acyl-sn-glycerol-3-phosphate acyltransferase (1-16:1, 2-18:1), ER membrane (arm), encoded by SLC1 [A0A109UVZ2_9SACH] or ALE1 [A0A0X8HRH7_9SACH].
- 0.0037037 prot_A0A109UVZ2 [cytoplasm] + pmet_r_2335 [endoplasmic reticulum membrane] => coenzyme A [endoplasmic reticulum membrane] + phosphatidate (1-16:1, 2-18:1) [endoplasmic reticulum membrane]. 1-acyl-sn-glycerol-3-phosphate acyltransferase (1-16:1, 2-18:1), ER membrane (No1), encoded by SLC1 [A0A109UVZ2_9SACH].
- H2O + phosphatidate (1-16:1, 2-18:1) => phosphate + diglyceride (1-16:1, 2-18:1) in the endoplasmic reticulum membrane. PA phosphatase (1-16:1, 2-18:1), ER membrane (EC 3.1.3.4), encoded by PAH1 [A0A109UZ06_9SACH].
- 0.0037037 prot_A0A0X8HRH7 [cytoplasm] + pmet_r_2335 [endoplasmic reticulum membrane] => coenzyme A [endoplasmic reticulum membrane] + phosphatidate (1-16:1, 2-18:1) [endoplasmic reticulum membrane]. 1-acyl-sn-glycerol-3-phosphate acyltransferase (1-16:1, 2-18:1), ER membrane (No2), encoded by ALE1 [A0A0X8HRH7_9SACH].
- stearoyl-CoA + glycerol 3-phosphate => coenzyme A + 1-acyl-sn-glycerol 3-phosphate (18:0) in the endoplasmic reticulum membrane. glycerol-3-phosphate acyltransferase (18:0), ER membrane (EC 2.3.1.15, 2.3.1.42), encoded by GPT2 [YKR067W].
- palmitoleoyl-CoA(4-) + 1-acyl-sn-glycerol 3-phosphate (18:0) => coenzyme A + phosphatidate (1-18:0, 2-16:1) in the endoplasmic reticulum membrane. 1-acyl-sn-glycerol-3-phosphate acyltransferase (1-18:0, 2-16:1), ER membrane (EC 2.3.1.23, 2.3.1.51), encoded by ALE1 [A0A0X8HRH7_9SACH].
- H2O + phosphatidate (1-18:0, 2-16:1) => phosphate + diglyceride (1-18:0, 2-16:1) in the endoplasmic reticulum membrane. PA phosphatase (1-18:0, 2-16:1), ER membrane (EC 3.1.3.4), encoded by PAH1 [A0A109UZ06_9SACH].
- oleoyl-CoA + 1-acyl-sn-glycerol 3-phosphate (18:0) => pmet_r_2337 in the endoplasmic reticulum membrane. 1-acyl-sn-glycerol-3-phosphate acyltransferase (1-18:0, 2-18:1), ER membrane (arm), encoded by SLC1 [A0A109UVZ2_9SACH] or ALE1 [A0A0X8HRH7_9SACH].
- 0.0037037 prot_A0A109UVZ2 [cytoplasm] + pmet_r_2337 [endoplasmic reticulum membrane] => coenzyme A [endoplasmic reticulum membrane] + phosphatidate (1-18:0, 2-18:1) [endoplasmic reticulum membrane]. 1-acyl-sn-glycerol-3-phosphate acyltransferase (1-18:0, 2-18:1), ER membrane (No1), encoded by SLC1 [A0A109UVZ2_9SACH].
- H2O + phosphatidate (1-18:0, 2-18:1) => phosphate + diglyceride (1-18:0, 2-18:1) in the endoplasmic reticulum membrane. PA phosphatase (1-18:0, 2-18:1), ER membrane (EC 3.1.3.4), encoded by PAH1 [A0A109UZ06_9SACH].
- 0.0037037 prot_A0A0X8HRH7 [cytoplasm] + pmet_r_2337 [endoplasmic reticulum membrane] => coenzyme A [endoplasmic reticulum membrane] + phosphatidate (1-18:0, 2-18:1) [endoplasmic reticulum membrane]. 1-acyl-sn-glycerol-3-phosphate acyltransferase (1-18:0, 2-18:1), ER membrane (No2), encoded by ALE1 [A0A0X8HRH7_9SACH].
- oleoyl-CoA + glycerol 3-phosphate => coenzyme A + 1-acyl-sn-glycerol 3-phosphate (18:1) in the endoplasmic reticulum membrane. glycerol-3-phosphate acyltransferase (18:1), ER membrane (EC 2.3.1.15, 2.3.1.42), encoded by GPT2 [YKR067W].
- palmitoleoyl-CoA(4-) + 1-acyl-sn-glycerol 3-phosphate (18:1) => coenzyme A + phosphatidate (1-18:1, 2-16:1) in the endoplasmic reticulum membrane. 1-acyl-sn-glycerol-3-phosphate acyltransferase (1-18:1, 2-16:1), ER membrane (EC 2.3.1.23, 2.3.1.51), encoded by ALE1 [A0A0X8HRH7_9SACH].
- H2O + phosphatidate (1-18:1, 2-16:1) => phosphate + diglyceride (1-18:1, 2-16:1) in the endoplasmic reticulum membrane. PA phosphatase (1-18:1, 2-16:1), ER membrane (EC 3.1.3.4), encoded by PAH1 [A0A109UZ06_9SACH].
- oleoyl-CoA + 1-acyl-sn-glycerol 3-phosphate (18:1) => pmet_r_2339 in the endoplasmic reticulum membrane. 1-acyl-sn-glycerol-3-phosphate acyltransferase (1-18:1, 2-18:1), ER membrane (arm), encoded by SLC1 [A0A109UVZ2_9SACH] or ALE1 [A0A0X8HRH7_9SACH].
- 0.0037037 prot_A0A109UVZ2 [cytoplasm] + pmet_r_2339 [endoplasmic reticulum membrane] => coenzyme A [endoplasmic reticulum membrane] + phosphatidate (1-18:1, 2-18:1) [endoplasmic reticulum membrane]. 1-acyl-sn-glycerol-3-phosphate acyltransferase (1-18:1, 2-18:1), ER membrane (No1), encoded by SLC1 [A0A109UVZ2_9SACH].
- H2O + phosphatidate (1-18:1, 2-18:1) => phosphate + diglyceride (1-18:1, 2-18:1) in the endoplasmic reticulum membrane. PA phosphatase (1-18:1, 2-18:1), ER membrane (EC 3.1.3.4), encoded by PAH1 [A0A109UZ06_9SACH].
- 0.0037037 prot_A0A0X8HRH7 [cytoplasm] + pmet_r_2339 [endoplasmic reticulum membrane] => coenzyme A [endoplasmic reticulum membrane] + phosphatidate (1-18:1, 2-18:1) [endoplasmic reticulum membrane]. 1-acyl-sn-glycerol-3-phosphate acyltransferase (1-18:1, 2-18:1), ER membrane (No2), encoded by ALE1 [A0A0X8HRH7_9SACH].
- palmitoyl-CoA + dihydroxyacetone phosphate => coenzyme A + acylglycerone phosphate (16:0) in the endoplasmic reticulum membrane. dihydroxyacetone phosphate acyltransferase (16:0), ER membrane (EC 2.3.1.15, 2.3.1.42), encoded by SCT1 [A0A0X8HU49_9SACH] or GPT2 [YKR067W].
- palmitoleoyl-CoA(4-) + dihydroxyacetone phosphate => coenzyme A + acylglycerone phosphate (16:1) in the endoplasmic reticulum membrane. dihydroxyacetone phosphate acyltransferase (16:1), ER membrane (EC 2.3.1.15, 2.3.1.42), encoded by SCT1 [A0A0X8HU49_9SACH] or GPT2 [YKR067W].
- stearoyl-CoA + dihydroxyacetone phosphate => coenzyme A + acylglycerone phosphate (18:0) in the endoplasmic reticulum membrane. dihydroxyacetone phosphate acyltransferase (18:0), ER membrane (EC 2.3.1.15, 2.3.1.42), encoded by GPT2 [YKR067W].
- oleoyl-CoA + dihydroxyacetone phosphate => coenzyme A + acylglycerone phosphate (18:1) in the endoplasmic reticulum membrane. dihydroxyacetone phosphate acyltransferase (18:1), ER membrane (EC 2.3.1.15, 2.3.1.42), encoded by GPT2 [YKR067W].
- glycerol 3-phosphate + palmitoyl-CoA => coenzyme A + 1-acyl-sn-glycerol 3-phosphate (16:0) in the lipid particle. glycerol-3-phosphate acyltransferase (16:0), lipid particle (EC 2.3.1.15, 2.3.1.42), encoded by GPT2 [YKR067W].
- oleoyl-CoA + 1-acyl-sn-glycerol 3-phosphate (16:0) => pmet_r_2340 in the lipid particle. 1-acyl-sn-glycerol-3-phosphate acyltransferase (1-16:0, 2-18:1), lipid particle (arm), encoded by SLC1 [A0A109UVZ2_9SACH] or TGL4 [A0A0X8HT89_9SACH] or TGL5 [YOR081C].
- 0.0037037 prot_A0A109UVZ2 [cytoplasm] + pmet_r_2340 [lipid particle] => coenzyme A [lipid particle] + phosphatidate (1-16:0, 2-18:1) [lipid particle]. 1-acyl-sn-glycerol-3-phosphate acyltransferase (1-16:0, 2-18:1), lipid particle (No1), encoded by SLC1 [A0A109UVZ2_9SACH].
- pmet_r_2340 [lipid particle] + 4.3862e-09 prot_A0A0X8HT89 [cytoplasm] => coenzyme A [lipid particle] + phosphatidate (1-16:0, 2-18:1) [lipid particle]. 1-acyl-sn-glycerol-3-phosphate acyltransferase (1-16:0, 2-18:1), lipid particle (No2), encoded by TGL4 [A0A0X8HT89_9SACH].
- glycerol 3-phosphate + palmitoleoyl-CoA(4-) => coenzyme A + 1-acyl-sn-glycerol 3-phosphate (16:1) in the lipid particle. glycerol-3-phosphate acyltransferase (16:1), lipid particle (EC 2.3.1.15, 2.3.1.42), encoded by GPT2 [YKR067W].
- oleoyl-CoA + 1-acyl-sn-glycerol 3-phosphate (16:1) => pmet_r_2341 in the lipid particle. 1-acyl-sn-glycerol-3-phosphate acyltransferase (1-16:1, 2-18:1), lipid particle (arm), encoded by SLC1 [A0A109UVZ2_9SACH] or TGL4 [A0A0X8HT89_9SACH] or TGL5 [YOR081C].
- 0.0037037 prot_A0A109UVZ2 [cytoplasm] + pmet_r_2341 [lipid particle] => coenzyme A [lipid particle] + phosphatidate (1-16:1, 2-18:1) [lipid particle]. 1-acyl-sn-glycerol-3-phosphate acyltransferase (1-16:1, 2-18:1), lipid particle (No1), encoded by SLC1 [A0A109UVZ2_9SACH].
- 4.3862e-09 prot_A0A0X8HT89 [cytoplasm] + pmet_r_2341 [lipid particle] => coenzyme A [lipid particle] + phosphatidate (1-16:1, 2-18:1) [lipid particle]. 1-acyl-sn-glycerol-3-phosphate acyltransferase (1-16:1, 2-18:1), lipid particle (No2), encoded by TGL4 [A0A0X8HT89_9SACH].
- glycerol 3-phosphate + stearoyl-CoA => coenzyme A + 1-acyl-sn-glycerol 3-phosphate (18:0) in the lipid particle. glycerol-3-phosphate acyltransferase (18:0), lipid particle (EC 2.3.1.15, 2.3.1.42), encoded by GPT2 [YKR067W].
- oleoyl-CoA + 1-acyl-sn-glycerol 3-phosphate (18:0) => pmet_r_2342 in the lipid particle. 1-acyl-sn-glycerol-3-phosphate acyltransferase (1-18:0, 2-18:1), lipid particle (arm), encoded by SLC1 [A0A109UVZ2_9SACH] or TGL4 [A0A0X8HT89_9SACH] or TGL5 [YOR081C].
- 0.0037037 prot_A0A109UVZ2 [cytoplasm] + pmet_r_2342 [lipid particle] => coenzyme A [lipid particle] + phosphatidate (1-18:0, 2-18:1) [lipid particle]. 1-acyl-sn-glycerol-3-phosphate acyltransferase (1-18:0, 2-18:1), lipid particle (No1), encoded by SLC1 [A0A109UVZ2_9SACH].
- 4.3862e-09 prot_A0A0X8HT89 [cytoplasm] + pmet_r_2342 [lipid particle] => coenzyme A [lipid particle] + phosphatidate (1-18:0, 2-18:1) [lipid particle]. 1-acyl-sn-glycerol-3-phosphate acyltransferase (1-18:0, 2-18:1), lipid particle (No2), encoded by TGL4 [A0A0X8HT89_9SACH].
- glycerol 3-phosphate + oleoyl-CoA => coenzyme A + 1-acyl-sn-glycerol 3-phosphate (18:1) in the lipid particle. glycerol-3-phosphate acyltransferase (18:1), lipid particle (EC 2.3.1.15, 2.3.1.42), encoded by GPT2 [YKR067W].
- oleoyl-CoA + 1-acyl-sn-glycerol 3-phosphate (18:1) => pmet_r_2343 in the lipid particle. 1-acyl-sn-glycerol-3-phosphate acyltransferase (1-18:1, 2-18:1), lipid particle (arm), encoded by SLC1 [A0A109UVZ2_9SACH] or TGL4 [A0A0X8HT89_9SACH] or TGL5 [YOR081C].
- 0.0037037 prot_A0A109UVZ2 [cytoplasm] + pmet_r_2343 [lipid particle] => coenzyme A [lipid particle] + phosphatidate (1-18:1, 2-18:1) [lipid particle]. 1-acyl-sn-glycerol-3-phosphate acyltransferase (1-18:1, 2-18:1), lipid particle (No1), encoded by SLC1 [A0A109UVZ2_9SACH].
- 4.3862e-09 prot_A0A0X8HT89 [cytoplasm] + pmet_r_2343 [lipid particle] => coenzyme A [lipid particle] + phosphatidate (1-18:1, 2-18:1) [lipid particle]. 1-acyl-sn-glycerol-3-phosphate acyltransferase (1-18:1, 2-18:1), lipid particle (No2), encoded by TGL4 [A0A0X8HT89_9SACH].
- dihydroxyacetone phosphate + palmitoyl-CoA => coenzyme A + acylglycerone phosphate (16:0) in the lipid particle. dihydroxyacetone phosphate acyltransferase (16:0), lipid particle (EC 2.3.1.15, 2.3.1.42), encoded by GPT2 [YKR067W].
- dihydroxyacetone phosphate + palmitoleoyl-CoA(4-) => coenzyme A + acylglycerone phosphate (16:1) in the lipid particle. dihydroxyacetone phosphate acyltransferase (16:1), lipid particle (EC 2.3.1.15, 2.3.1.42), encoded by GPT2 [YKR067W].
- dihydroxyacetone phosphate + stearoyl-CoA => coenzyme A + acylglycerone phosphate (18:0) in the lipid particle. dihydroxyacetone phosphate acyltransferase (18:0), lipid particle (EC 2.3.1.15, 2.3.1.42), encoded by GPT2 [YKR067W].
- dihydroxyacetone phosphate + oleoyl-CoA => coenzyme A + acylglycerone phosphate (18:1) in the lipid particle. dihydroxyacetone phosphate acyltransferase (18:1), lipid particle (EC 2.3.1.15, 2.3.1.42), encoded by GPT2 [YKR067W].
- H2O + 1,2-diacylglycerol 3-diphosphate (1-16:0, 2-16:1) => phosphatidate (1-16:0, 2-16:1) + phosphate + H+ in the vacuolar membrane. DGPP phosphatase (1-16:0, 2-16:1), vacuolar membrane (EC 3.1.3.4, 3.1.3.81), encoded by DPP1 [A0A125RE22_9SACH].
- phosphatidate (1-16:0, 2-16:1) + H2O => phosphate + diglyceride (1-16:0, 2-16:1) in the vacuolar membrane. PA phosphatase (1-16:0, 2-16:1), vacuolar membrane (EC 3.1.3.4, 3.1.3.81), encoded by DPP1 [A0A125RE22_9SACH].
- H2O + 1,2-diacylglycerol 3-diphosphate (1-16:1, 2-16:1) => phosphate + phosphatidate (1-16:1, 2-16:1) + H+ in the vacuolar membrane. DGPP phosphatase (1-16:1, 2-16:1), vacuolar membrane (EC 3.1.3.4, 3.1.3.81), encoded by DPP1 [A0A125RE22_9SACH].
- H2O + phosphatidate (1-16:1, 2-16:1) => phosphate + diglyceride (1-16:1, 2-16:1) in the vacuolar membrane. PA phosphatase (1-16:1, 2-16:1), vacuolar membrane (EC 3.1.3.4, 3.1.3.81), encoded by DPP1 [A0A125RE22_9SACH].
- H2O + 1,2-diacylglycerol 3-diphosphate (1-18:0, 2-16:1) => phosphate + phosphatidate (1-18:0, 2-16:1) + H+ in the vacuolar membrane. DGPP phosphatase (1-18:0, 2-16:1), vacuolar membrane (EC 3.1.3.4, 3.1.3.81), encoded by DPP1 [A0A125RE22_9SACH].
- H2O + phosphatidate (1-18:0, 2-16:1) => phosphate + diglyceride (1-18:0, 2-16:1) in the vacuolar membrane. PA phosphatase (1-18:0, 2-16:1), vacuolar membrane (EC 3.1.3.4, 3.1.3.81), encoded by DPP1 [A0A125RE22_9SACH].
- H2O + 1,2-diacylglycerol 3-diphosphate (1-18:1, 2-16:1) => phosphate + phosphatidate (1-18:1, 2-16:1) + H+ in the vacuolar membrane. DGPP phosphatase (1-18:1, 2-16:1), vacuolar membrane (EC 3.1.3.4, 3.1.3.81), encoded by DPP1 [A0A125RE22_9SACH].
- H2O + phosphatidate (1-18:1, 2-16:1) => phosphate + diglyceride (1-18:1, 2-16:1) in the vacuolar membrane. PA phosphatase (1-18:1, 2-16:1), vacuolar membrane (EC 3.1.3.4, 3.1.3.81), encoded by DPP1 [A0A125RE22_9SACH].
- H2O + 1,2-diacylglycerol 3-diphosphate (1-16:0, 2-18:1) => phosphate + phosphatidate (1-16:0, 2-18:1) + H+ in the vacuolar membrane. DGPP phosphatase (1-16:0, 2-18:1), vacuolar membrane (EC 3.1.3.4, 3.1.3.81), encoded by DPP1 [A0A125RE22_9SACH].
- H2O + phosphatidate (1-16:0, 2-18:1) => phosphate + diglyceride (1-16:0, 2-18:1) in the vacuolar membrane. PA phosphatase (1-16:0, 2-18:1), vacuolar membrane (EC 3.1.3.4, 3.1.3.81), encoded by DPP1 [A0A125RE22_9SACH].
- H2O + 1,2-diacylglycerol 3-diphosphate (1-16:1, 2-18:1) => phosphate + phosphatidate (1-16:1, 2-18:1) + H+ in the vacuolar membrane. DGPP phosphatase (1-16:1, 2-18:1), vacuolar membrane (EC 3.1.3.4, 3.1.3.81), encoded by DPP1 [A0A125RE22_9SACH].
- H2O + phosphatidate (1-16:1, 2-18:1) => phosphate + diglyceride (1-16:1, 2-18:1) in the vacuolar membrane. PA phosphatase (1-16:1, 2-18:1), vacuolar membrane (EC 3.1.3.4, 3.1.3.81), encoded by DPP1 [A0A125RE22_9SACH].
- H2O + 1,2-diacylglycerol 3-diphosphate (1-18:0, 2-18:1) => phosphate + phosphatidate (1-18:0, 2-18:1) + H+ in the vacuolar membrane. DGPP phosphatase (1-18:0, 2-18:1), vacuolar membrane (EC 3.1.3.4, 3.1.3.81), encoded by DPP1 [A0A125RE22_9SACH].
- H2O + phosphatidate (1-18:0, 2-18:1) => phosphate + diglyceride (1-18:0, 2-18:1) in the vacuolar membrane. PA phosphatase (1-18:0, 2-18:1), vacuolar membrane (EC 3.1.3.4, 3.1.3.81), encoded by DPP1 [A0A125RE22_9SACH].
- H2O + 1,2-diacylglycerol 3-diphosphate (1-18:1, 2-18:1) => phosphate + phosphatidate (1-18:1, 2-18:1) + H+ in the vacuolar membrane. DGPP phosphatase (1-18:1, 2-18:1), vacuolar membrane (EC 3.1.3.4, 3.1.3.81), encoded by DPP1 [A0A125RE22_9SACH].
- H2O + phosphatidate (1-18:1, 2-18:1) => phosphate + diglyceride (1-18:1, 2-18:1) in the vacuolar membrane. PA phosphatase (1-18:1, 2-18:1), vacuolar membrane (EC 3.1.3.4, 3.1.3.81), encoded by DPP1 [A0A125RE22_9SACH].
- H2O + 1-acyl-sn-glycerol 3-phosphate (16:0) => phosphate + 1-monoglyceride (16:0) in the vacuolar membrane. lysoPA phosphatase (16:0), vacuolar membrane (EC 3.1.3.4, 3.1.3.81), encoded by DPP1 [A0A125RE22_9SACH].
- H2O + 1-acyl-sn-glycerol 3-phosphate (16:1) => phosphate + 1-monoglyceride (16:1) in the vacuolar membrane. lysoPA phosphatase (16:1), vacuolar membrane (EC 3.1.3.4, 3.1.3.81), encoded by DPP1 [A0A125RE22_9SACH].
- H2O + 1-acyl-sn-glycerol 3-phosphate (18:0) => phosphate + 1-monoglyceride (18:0) in the vacuolar membrane. lysoPA phosphatase (18:0), vacuolar membrane (EC 3.1.3.4, 3.1.3.81), encoded by DPP1 [A0A125RE22_9SACH].
- H2O + 1-acyl-sn-glycerol 3-phosphate (18:1) => phosphate + 1-monoglyceride (18:1) in the vacuolar membrane. lysoPA phosphatase (18:1), vacuolar membrane (EC 3.1.3.4, 3.1.3.81), encoded by DPP1 [A0A125RE22_9SACH].
- H2O + diglyceride (1-16:0, 2-18:1) => H+ + 1-monoglyceride (16:0) + oleate in the mitochondrion. DAG lipase (1-16:0, 2-18:1), mitochondrion (EC 3.1.1.3), encoded by TGL2 [A0A120K1N5_9SACH].
- H2O + diglyceride (1-16:1, 2-18:1) => H+ + oleate + 1-monoglyceride (16:1) in the mitochondrion. DAG lipase (1-16:1, 2-18:1), mitochondrion (EC 3.1.1.3), encoded by TGL2 [A0A120K1N5_9SACH].
- H2O + diglyceride (1-18:0, 2-18:1) => H+ + oleate + 1-monoglyceride (18:0) in the mitochondrion. DAG lipase (1-18:0, 2-18:1), mitochondrion (EC 3.1.1.3), encoded by TGL2 [A0A120K1N5_9SACH].
- H2O + diglyceride (1-18:1, 2-18:1) => H+ + oleate + 1-monoglyceride (18:1) in the mitochondrion. DAG lipase (1-18:1, 2-18:1), mitochondrion (EC 3.1.1.3), encoded by TGL2 [A0A120K1N5_9SACH].
- triglyceride (1-16:0, 2-16:1, 3-16:0) + H2O => pmet_r_3264 in the lipid particle. TAG lipase (1-16:0, 2-16:1, 3-16:0), lipid particle (arm), encoded by LDH1 [A0A120K287_9SACH] or TGL4 [A0A0X8HT89_9SACH] or TGL3 [A0A0X8HV47_9SACH] or TGL5 [YOR081C] or ATG15 [A0A109V0K4_9SACH].
- pmet_r_3264 [lipid particle] + 4.3862e-09 prot_A0A120K287 [cytoplasm] => H+ [lipid particle] + palmitate [lipid particle] + diglyceride (1-16:0, 2-16:1) [lipid particle]. TAG lipase (1-16:0, 2-16:1, 3-16:0), lipid particle (No1), encoded by LDH1 [A0A120K287_9SACH].
- diglyceride (1-16:0, 2-16:1) + H2O => H+ + palmitoleate + 1-monoglyceride (16:0) in the lipid particle. DAG lipase (1-16:0, 2-16:1), lipid particle (EC 3.1.1.3), encoded by TGL3 [A0A0X8HV47_9SACH].
- 4.3862e-09 prot_A0A0X8HT89 [cytoplasm] + pmet_r_3264 [lipid particle] => H+ [lipid particle] + palmitate [lipid particle] + diglyceride (1-16:0, 2-16:1) [lipid particle]. TAG lipase (1-16:0, 2-16:1, 3-16:0), lipid particle (No2), encoded by TGL4 [A0A0X8HT89_9SACH].
- pmet_r_3264 [lipid particle] + 4.3862e-09 prot_A0A0X8HV47 [cytoplasm] => H+ [lipid particle] + palmitate [lipid particle] + diglyceride (1-16:0, 2-16:1) [lipid particle]. TAG lipase (1-16:0, 2-16:1, 3-16:0), lipid particle (No3), encoded by TGL3 [A0A0X8HV47_9SACH].
- pmet_r_3264 [lipid particle] + 4.3862e-09 prot_A0A109V0K4 [cytoplasm] => H+ [lipid particle] + palmitate [lipid particle] + diglyceride (1-16:0, 2-16:1) [lipid particle]. TAG lipase (1-16:0, 2-16:1, 3-16:0), lipid particle (No4), encoded by ATG15 [A0A109V0K4_9SACH].
- triglyceride (1-16:0, 2-16:1, 3-16:1) + H2O => pmet_r_3265 in the lipid particle. TAG lipase (1-16:0, 2-16:1, 3-16:1), lipid particle (arm), encoded by LDH1 [A0A120K287_9SACH] or TGL4 [A0A0X8HT89_9SACH] or TGL3 [A0A0X8HV47_9SACH] or TGL5 [YOR081C].
- 4.3862e-09 prot_A0A120K287 [cytoplasm] + pmet_r_3265 [lipid particle] => H+ [lipid particle] + palmitoleate [lipid particle] + diglyceride (1-16:0, 2-16:1) [lipid particle]. TAG lipase (1-16:0, 2-16:1, 3-16:1), lipid particle (No1), encoded by LDH1 [A0A120K287_9SACH].
- 4.3862e-09 prot_A0A0X8HT89 [cytoplasm] + pmet_r_3265 [lipid particle] => H+ [lipid particle] + palmitoleate [lipid particle] + diglyceride (1-16:0, 2-16:1) [lipid particle]. TAG lipase (1-16:0, 2-16:1, 3-16:1), lipid particle (No2), encoded by TGL4 [A0A0X8HT89_9SACH].
- 4.3862e-09 prot_A0A0X8HV47 [cytoplasm] + pmet_r_3265 [lipid particle] => H+ [lipid particle] + palmitoleate [lipid particle] + diglyceride (1-16:0, 2-16:1) [lipid particle]. TAG lipase (1-16:0, 2-16:1, 3-16:1), lipid particle (No3), encoded by TGL3 [A0A0X8HV47_9SACH].
- triglyceride (1-16:0, 2-16:1, 3-18:0) + H2O => pmet_r_3266 in the lipid particle. TAG lipase (1-16:0, 2-16:1, 3-18:0), lipid particle (arm), encoded by LDH1 [A0A120K287_9SACH] or TGL4 [A0A0X8HT89_9SACH] or TGL3 [A0A0X8HV47_9SACH] or TGL5 [YOR081C].
- 4.3862e-09 prot_A0A120K287 [cytoplasm] + pmet_r_3266 [lipid particle] => H+ [lipid particle] + stearate [lipid particle] + diglyceride (1-16:0, 2-16:1) [lipid particle]. TAG lipase (1-16:0, 2-16:1, 3-18:0), lipid particle (No1), encoded by LDH1 [A0A120K287_9SACH].
- 4.3862e-09 prot_A0A0X8HT89 [cytoplasm] + pmet_r_3266 [lipid particle] => H+ [lipid particle] + stearate [lipid particle] + diglyceride (1-16:0, 2-16:1) [lipid particle]. TAG lipase (1-16:0, 2-16:1, 3-18:0), lipid particle (No2), encoded by TGL4 [A0A0X8HT89_9SACH].
- 4.3862e-09 prot_A0A0X8HV47 [cytoplasm] + pmet_r_3266 [lipid particle] => H+ [lipid particle] + stearate [lipid particle] + diglyceride (1-16:0, 2-16:1) [lipid particle]. TAG lipase (1-16:0, 2-16:1, 3-18:0), lipid particle (No3), encoded by TGL3 [A0A0X8HV47_9SACH].
- triglyceride (1-16:0, 2-16:1, 3-18:1) + H2O => pmet_r_3267 in the lipid particle. TAG lipase (1-16:0, 2-16:1, 3-18:1), lipid particle (arm), encoded by LDH1 [A0A120K287_9SACH] or TGL4 [A0A0X8HT89_9SACH] or TGL3 [A0A0X8HV47_9SACH] or TGL5 [YOR081C].
- 4.3862e-09 prot_A0A120K287 [cytoplasm] + pmet_r_3267 [lipid particle] => H+ [lipid particle] + oleate [lipid particle] + diglyceride (1-16:0, 2-16:1) [lipid particle]. TAG lipase (1-16:0, 2-16:1, 3-18:1), lipid particle (No1), encoded by LDH1 [A0A120K287_9SACH].
- 4.3862e-09 prot_A0A0X8HT89 [cytoplasm] + pmet_r_3267 [lipid particle] => H+ [lipid particle] + oleate [lipid particle] + diglyceride (1-16:0, 2-16:1) [lipid particle]. TAG lipase (1-16:0, 2-16:1, 3-18:1), lipid particle (No2), encoded by TGL4 [A0A0X8HT89_9SACH].
- 4.3862e-09 prot_A0A0X8HV47 [cytoplasm] + pmet_r_3267 [lipid particle] => H+ [lipid particle] + oleate [lipid particle] + diglyceride (1-16:0, 2-16:1) [lipid particle]. TAG lipase (1-16:0, 2-16:1, 3-18:1), lipid particle (No3), encoded by TGL3 [A0A0X8HV47_9SACH].
- triglyceride (1-16:1, 2-16:1, 3-16:0) + H2O => pmet_r_3268 in the lipid particle. TAG lipase (1-16:1, 2-16:1, 3-16:0), lipid particle (arm), encoded by LDH1 [A0A120K287_9SACH] or TGL4 [A0A0X8HT89_9SACH] or TGL3 [A0A0X8HV47_9SACH] or TGL5 [YOR081C].
- 4.3862e-09 prot_A0A120K287 [cytoplasm] + pmet_r_3268 [lipid particle] => H+ [lipid particle] + palmitate [lipid particle] + diglyceride (1-16:1, 2-16:1) [lipid particle]. TAG lipase (1-16:1, 2-16:1, 3-16:0), lipid particle (No1), encoded by LDH1 [A0A120K287_9SACH].
- diglyceride (1-16:1, 2-16:1) + H2O => H+ + palmitoleate + 1-monoglyceride (16:1) in the lipid particle. DAG lipase (1-16:1, 2-16:1), lipid particle (EC 3.1.1.3), encoded by ATG15 [A0A109V0K4_9SACH] or TGL3 [A0A0X8HV47_9SACH].
- 4.3862e-09 prot_A0A0X8HT89 [cytoplasm] + pmet_r_3268 [lipid particle] => H+ [lipid particle] + palmitate [lipid particle] + diglyceride (1-16:1, 2-16:1) [lipid particle]. TAG lipase (1-16:1, 2-16:1, 3-16:0), lipid particle (No2), encoded by TGL4 [A0A0X8HT89_9SACH].
- 4.3862e-09 prot_A0A0X8HV47 [cytoplasm] + pmet_r_3268 [lipid particle] => H+ [lipid particle] + palmitate [lipid particle] + diglyceride (1-16:1, 2-16:1) [lipid particle]. TAG lipase (1-16:1, 2-16:1, 3-16:0), lipid particle (No3), encoded by TGL3 [A0A0X8HV47_9SACH].
- triglyceride (1-16:1, 2-16:1, 3-16:1) + H2O => pmet_r_3269 in the lipid particle. TAG lipase (1-16:1, 2-16:1, 3-16:1), lipid particle (arm), encoded by LDH1 [A0A120K287_9SACH] or TGL4 [A0A0X8HT89_9SACH] or TGL3 [A0A0X8HV47_9SACH] or TGL5 [YOR081C].
- 4.3862e-09 prot_A0A120K287 [cytoplasm] + pmet_r_3269 [lipid particle] => H+ [lipid particle] + palmitoleate [lipid particle] + diglyceride (1-16:1, 2-16:1) [lipid particle]. TAG lipase (1-16:1, 2-16:1, 3-16:1), lipid particle (No1), encoded by LDH1 [A0A120K287_9SACH].
- 4.3862e-09 prot_A0A0X8HT89 [cytoplasm] + pmet_r_3269 [lipid particle] => H+ [lipid particle] + palmitoleate [lipid particle] + diglyceride (1-16:1, 2-16:1) [lipid particle]. TAG lipase (1-16:1, 2-16:1, 3-16:1), lipid particle (No2), encoded by TGL4 [A0A0X8HT89_9SACH].
- 4.3862e-09 prot_A0A0X8HV47 [cytoplasm] + pmet_r_3269 [lipid particle] => H+ [lipid particle] + palmitoleate [lipid particle] + diglyceride (1-16:1, 2-16:1) [lipid particle]. TAG lipase (1-16:1, 2-16:1, 3-16:1), lipid particle (No3), encoded by TGL3 [A0A0X8HV47_9SACH].
- triglyceride (1-16:1, 2-16:1, 3-18:0) + H2O => pmet_r_3270 in the lipid particle. TAG lipase (1-16:1, 2-16:1, 3-18:0), lipid particle (arm), encoded by LDH1 [A0A120K287_9SACH] or TGL4 [A0A0X8HT89_9SACH] or TGL3 [A0A0X8HV47_9SACH] or TGL5 [YOR081C].
- 4.3862e-09 prot_A0A120K287 [cytoplasm] + pmet_r_3270 [lipid particle] => H+ [lipid particle] + stearate [lipid particle] + diglyceride (1-16:1, 2-16:1) [lipid particle]. TAG lipase (1-16:1, 2-16:1, 3-18:0), lipid particle (No1), encoded by LDH1 [A0A120K287_9SACH].
- 4.3862e-09 prot_A0A0X8HT89 [cytoplasm] + pmet_r_3270 [lipid particle] => H+ [lipid particle] + stearate [lipid particle] + diglyceride (1-16:1, 2-16:1) [lipid particle]. TAG lipase (1-16:1, 2-16:1, 3-18:0), lipid particle (No2), encoded by TGL4 [A0A0X8HT89_9SACH].
- 4.3862e-09 prot_A0A0X8HV47 [cytoplasm] + pmet_r_3270 [lipid particle] => H+ [lipid particle] + stearate [lipid particle] + diglyceride (1-16:1, 2-16:1) [lipid particle]. TAG lipase (1-16:1, 2-16:1, 3-18:0), lipid particle (No3), encoded by TGL3 [A0A0X8HV47_9SACH].
- triglyceride (1-16:1, 2-16:1, 3-18:1) + H2O => pmet_r_3271 in the lipid particle. TAG lipase (1-16:1, 2-16:1, 3-18:1), lipid particle (arm), encoded by LDH1 [A0A120K287_9SACH] or TGL4 [A0A0X8HT89_9SACH] or TGL3 [A0A0X8HV47_9SACH] or TGL5 [YOR081C].
- 4.3862e-09 prot_A0A120K287 [cytoplasm] + pmet_r_3271 [lipid particle] => H+ [lipid particle] + oleate [lipid particle] + diglyceride (1-16:1, 2-16:1) [lipid particle]. TAG lipase (1-16:1, 2-16:1, 3-18:1), lipid particle (No1), encoded by LDH1 [A0A120K287_9SACH].
- 4.3862e-09 prot_A0A0X8HT89 [cytoplasm] + pmet_r_3271 [lipid particle] => H+ [lipid particle] + oleate [lipid particle] + diglyceride (1-16:1, 2-16:1) [lipid particle]. TAG lipase (1-16:1, 2-16:1, 3-18:1), lipid particle (No2), encoded by TGL4 [A0A0X8HT89_9SACH].
- 4.3862e-09 prot_A0A0X8HV47 [cytoplasm] + pmet_r_3271 [lipid particle] => H+ [lipid particle] + oleate [lipid particle] + diglyceride (1-16:1, 2-16:1) [lipid particle]. TAG lipase (1-16:1, 2-16:1, 3-18:1), lipid particle (No3), encoded by TGL3 [A0A0X8HV47_9SACH].
- triglyceride (1-18:0, 2-16:1, 3-16:0) + H2O => pmet_r_3272 in the lipid particle. TAG lipase (1-18:0, 2-16:1, 3-16:0), lipid particle (arm), encoded by LDH1 [A0A120K287_9SACH] or TGL4 [A0A0X8HT89_9SACH] or TGL3 [A0A0X8HV47_9SACH] or TGL5 [YOR081C].
- 4.3862e-09 prot_A0A120K287 [cytoplasm] + pmet_r_3272 [lipid particle] => H+ [lipid particle] + palmitate [lipid particle] + diglyceride (1-18:0, 2-16:1) [lipid particle]. TAG lipase (1-18:0, 2-16:1, 3-16:0), lipid particle (No1), encoded by LDH1 [A0A120K287_9SACH].
- diglyceride (1-18:0, 2-16:1) + H2O => H+ + palmitoleate + 1-monoglyceride (18:0) in the lipid particle. DAG lipase (1-18:0, 2-16:1), lipid particle (EC 3.1.1.3), encoded by TGL3 [A0A0X8HV47_9SACH].
- 4.3862e-09 prot_A0A0X8HT89 [cytoplasm] + pmet_r_3272 [lipid particle] => H+ [lipid particle] + palmitate [lipid particle] + diglyceride (1-18:0, 2-16:1) [lipid particle]. TAG lipase (1-18:0, 2-16:1, 3-16:0), lipid particle (No2), encoded by TGL4 [A0A0X8HT89_9SACH].
- 4.3862e-09 prot_A0A0X8HV47 [cytoplasm] + pmet_r_3272 [lipid particle] => H+ [lipid particle] + palmitate [lipid particle] + diglyceride (1-18:0, 2-16:1) [lipid particle]. TAG lipase (1-18:0, 2-16:1, 3-16:0), lipid particle (No3), encoded by TGL3 [A0A0X8HV47_9SACH].
- triglyceride (1-18:0, 2-16:1, 3-16:1) + H2O => pmet_r_3273 in the lipid particle. TAG lipase (1-18:0, 2-16:1, 3-16:1), lipid particle (arm), encoded by LDH1 [A0A120K287_9SACH] or TGL4 [A0A0X8HT89_9SACH] or TGL3 [A0A0X8HV47_9SACH] or TGL5 [YOR081C].
- 4.3862e-09 prot_A0A120K287 [cytoplasm] + pmet_r_3273 [lipid particle] => H+ [lipid particle] + palmitoleate [lipid particle] + diglyceride (1-18:0, 2-16:1) [lipid particle]. TAG lipase (1-18:0, 2-16:1, 3-16:1), lipid particle (No1), encoded by LDH1 [A0A120K287_9SACH].
- 4.3862e-09 prot_A0A0X8HT89 [cytoplasm] + pmet_r_3273 [lipid particle] => H+ [lipid particle] + palmitoleate [lipid particle] + diglyceride (1-18:0, 2-16:1) [lipid particle]. TAG lipase (1-18:0, 2-16:1, 3-16:1), lipid particle (No2), encoded by TGL4 [A0A0X8HT89_9SACH].

Subsystem: Glycerolipid metabolism